# Fatty acid degradation - Labilithrix luteola
KEGG pathway llu00071
Organism: Labilithrix luteola (Prokaryotes > Bacteria > Myxococcota > Labilithrix)
Projected from a reference pathway through KEGG orthologs, so not all of it need apply to this organism.
Only part of this genome's gene assignments is listed here.
Class: Metabolism > Lipid metabolism

beta-Oxidation (module M00087, complete in this genome):
1. Palmitoyl-CoA => trans-Hexadec-2-enoyl-CoA. Palmitoyl-CoA + FAD <=> trans-Hexadec-2-enoyl-CoA + FADH2 (R01279, EC 1.3.3.6, 1.3.8.7). Catalysed by acyl-CoA oxidase: AKJ09_05535; acyl-CoA dehydrogenase: AKJ09_02073, AKJ09_04875, AKJ09_05465, AKJ09_05662, AKJ09_09412, AKJ09_11386.
2. trans-Hexadec-2-enoyl-CoA <=> (S)-3-Hydroxyhexadecanoyl-CoA. (S)-3-Hydroxyhexadecanoyl-CoA <=> trans-Hexadec-2-enoyl-CoA + H2O (R04738, EC 4.2.1.17). Catalysed by enoyl-CoA hydratase: AKJ09_00532; 3-hydroxyacyl-CoA dehydrogenase / enoyl-CoA hydratase / 3-hydroxybutyryl-CoA epimerase: AKJ09_03001.
3. (S)-3-Hydroxyhexadecanoyl-CoA <=> 3-Oxopalmitoyl-CoA. (S)-3-Hydroxyhexadecanoyl-CoA + NAD+ <=> 3-Oxopalmitoyl-CoA + NADH + H+ (R04737, EC 1.1.1.35). Catalysed by 3-hydroxyacyl-CoA dehydrogenase / enoyl-CoA hydratase / 3-hydroxybutyryl-CoA epimerase: AKJ09_03001; 3-hydroxyacyl-CoA dehydrogenase: AKJ09_10851.
4. 3-Oxopalmitoyl-CoA <=> Tetradecanoyl-CoA + Acetyl-CoA. Tetradecanoyl-CoA + Acetyl-CoA <=> CoA + 3-Oxopalmitoyl-CoA (R03991, EC 2.3.1.16). Catalysed by acetyl-CoA acyltransferase: AKJ09_03000, AKJ09_10850.
5. Tetradecanoyl-CoA => trans-Tetradec-2-enoyl-CoA. Tetradecanoyl-CoA + FAD <=> trans-Tetradec-2-enoyl-CoA + FADH2 (R03990, EC 1.3.3.6, 1.3.8.7). Catalysed by acyl-CoA oxidase: AKJ09_05535; acyl-CoA dehydrogenase: AKJ09_02073, AKJ09_04875, AKJ09_05465, AKJ09_05662, AKJ09_09412, AKJ09_11386.
6. trans-Tetradec-2-enoyl-CoA <=> (S)-3-Hydroxytetradecanoyl-CoA. (S)-3-Hydroxytetradecanoyl-CoA <=> trans-Tetradec-2-enoyl-CoA + H2O (R04740, EC 4.2.1.17). Catalysed by enoyl-CoA hydratase: AKJ09_00532; 3-hydroxyacyl-CoA dehydrogenase / enoyl-CoA hydratase / 3-hydroxybutyryl-CoA epimerase: AKJ09_03001.
7. (S)-3-Hydroxytetradecanoyl-CoA <=> 3-Oxotetradecanoyl-CoA. (S)-3-Hydroxytetradecanoyl-CoA + NAD+ <=> 3-Oxotetradecanoyl-CoA + NADH (R04739, EC 1.1.1.35). Catalysed by 3-hydroxyacyl-CoA dehydrogenase / enoyl-CoA hydratase / 3-hydroxybutyryl-CoA epimerase: AKJ09_03001; 3-hydroxyacyl-CoA dehydrogenase: AKJ09_10851.
8. 3-Oxotetradecanoyl-CoA <=> Lauroyl-CoA + Acetyl-CoA. Lauroyl-CoA + Acetyl-CoA <=> CoA + 3-Oxotetradecanoyl-CoA (R03858, EC 2.3.1.16). Catalysed by acetyl-CoA acyltransferase: AKJ09_03000, AKJ09_10850.
9. Lauroyl-CoA => 2-trans-Dodecenoyl-CoA. Lauroyl-CoA + FAD <=> 2-trans-Dodecenoyl-CoA + FADH2 (R03857, EC 1.3.3.6, 1.3.8.7). Catalysed by acyl-CoA oxidase: AKJ09_05535; acyl-CoA dehydrogenase: AKJ09_02073, AKJ09_04875, AKJ09_05465, AKJ09_05662, AKJ09_09412, AKJ09_11386.
10. 2-trans-Dodecenoyl-CoA <=> (S)-3-Hydroxydodecanoyl-CoA. (S)-3-Hydroxydodecanoyl-CoA <=> 2-trans-Dodecenoyl-CoA + H2O (R04170, EC 4.2.1.17). Catalysed by enoyl-CoA hydratase: AKJ09_00532; 3-hydroxyacyl-CoA dehydrogenase / enoyl-CoA hydratase / 3-hydroxybutyryl-CoA epimerase: AKJ09_03001.
11. (S)-3-Hydroxydodecanoyl-CoA <=> 3-Oxododecanoyl-CoA. (S)-3-Hydroxydodecanoyl-CoA + NAD+ <=> 3-Oxododecanoyl-CoA + NADH + H+ (R04741, EC 1.1.1.35). Catalysed by 3-hydroxyacyl-CoA dehydrogenase / enoyl-CoA hydratase / 3-hydroxybutyryl-CoA epimerase: AKJ09_03001; 3-hydroxyacyl-CoA dehydrogenase: AKJ09_10851.
12. 3-Oxododecanoyl-CoA <=> Decanoyl-CoA + Acetyl-CoA. Decanoyl-CoA + Acetyl-CoA <=> CoA + 3-Oxododecanoyl-CoA (R04742, EC 2.3.1.16). Catalysed by acetyl-CoA acyltransferase: AKJ09_03000, AKJ09_10850.
13. Decanoyl-CoA => trans-Dec-2-enoyl-CoA. Decanoyl-CoA + FAD <=> trans-Dec-2-enoyl-CoA + FADH2 (R04754, EC 1.3.3.6, 1.3.8.7). Catalysed by acyl-CoA oxidase: AKJ09_05535; acyl-CoA dehydrogenase: AKJ09_02073, AKJ09_04875, AKJ09_05465, AKJ09_05662, AKJ09_09412, AKJ09_11386.
14. trans-Dec-2-enoyl-CoA <=> (S)-Hydroxydecanoyl-CoA. (S)-Hydroxydecanoyl-CoA <=> trans-Dec-2-enoyl-CoA + H2O (R04744, EC 4.2.1.17). Catalysed by enoyl-CoA hydratase: AKJ09_00532; 3-hydroxyacyl-CoA dehydrogenase / enoyl-CoA hydratase / 3-hydroxybutyryl-CoA epimerase: AKJ09_03001.
15. (S)-Hydroxydecanoyl-CoA <=> 3-Oxodecanoyl-CoA. (S)-Hydroxydecanoyl-CoA + NAD+ <=> 3-Oxodecanoyl-CoA + NADH + H+ (R04743, EC 1.1.1.35). Catalysed by 3-hydroxyacyl-CoA dehydrogenase: AKJ09_10851.
16. 3-Oxodecanoyl-CoA <=> Octanoyl-CoA + Acetyl-CoA. Octanoyl-CoA + Acetyl-CoA <=> CoA + 3-Oxodecanoyl-CoA (R03778, EC 2.3.1.16). Catalysed by acetyl-CoA acyltransferase: AKJ09_03000, AKJ09_10850.
17. Octanoyl-CoA => trans-Oct-2-enoyl-CoA. Octanoyl-CoA + FAD <=> trans-Oct-2-enoyl-CoA + FADH2 (R03777, EC 1.3.3.6, 1.3.8.7). Catalysed by acyl-CoA oxidase: AKJ09_05535; acyl-CoA dehydrogenase: AKJ09_02073, AKJ09_04875, AKJ09_05465, AKJ09_05662, AKJ09_09412, AKJ09_11386.
18. trans-Oct-2-enoyl-CoA <=> (S)-3-Hydroxyoctanoyl-CoA. (S)-3-Hydroxyoctanoyl-CoA <=> trans-Oct-2-enoyl-CoA + H2O (R04746, EC 4.2.1.17). Catalysed by enoyl-CoA hydratase: AKJ09_00532; 3-hydroxyacyl-CoA dehydrogenase / enoyl-CoA hydratase / 3-hydroxybutyryl-CoA epimerase: AKJ09_03001.
19. (S)-3-Hydroxyoctanoyl-CoA <=> 3-Oxooctanoyl-CoA. (S)-3-Hydroxyoctanoyl-CoA + NAD+ <=> 3-Oxooctanoyl-CoA + NADH + H+ (R04745, EC 1.1.1.35). Catalysed by 3-hydroxyacyl-CoA dehydrogenase / enoyl-CoA hydratase / 3-hydroxybutyryl-CoA epimerase: AKJ09_03001; 3-hydroxyacyl-CoA dehydrogenase: AKJ09_10851.
20. 3-Oxooctanoyl-CoA <=> Hexanoyl-CoA + Acetyl-CoA. Hexanoyl-CoA + Acetyl-CoA <=> CoA + 3-Oxooctanoyl-CoA (R04747, EC 2.3.1.16). Catalysed by acetyl-CoA acyltransferase: AKJ09_03000, AKJ09_10850.
21. Hexanoyl-CoA => trans-Hex-2-enoyl-CoA. Hexanoyl-CoA + FAD <=> trans-Hex-2-enoyl-CoA + FADH2 (R04751, EC 1.3.3.6, 1.3.8.1, 1.3.8.7). Catalysed by acyl-CoA oxidase: AKJ09_05535; butyryl-CoA dehydrogenase: AKJ09_05679; acyl-CoA dehydrogenase: AKJ09_02073, AKJ09_04875, AKJ09_05465, AKJ09_05662, AKJ09_09412, AKJ09_11386.
22. trans-Hex-2-enoyl-CoA <=> (S)-Hydroxyhexanoyl-CoA. (S)-Hydroxyhexanoyl-CoA <=> trans-Hex-2-enoyl-CoA + H2O (R04749, EC 4.2.1.17). Catalysed by enoyl-CoA hydratase: AKJ09_00532; 3-hydroxyacyl-CoA dehydrogenase / enoyl-CoA hydratase / 3-hydroxybutyryl-CoA epimerase: AKJ09_03001.
23. (S)-Hydroxyhexanoyl-CoA <=> 3-Oxohexanoyl-CoA. (S)-Hydroxyhexanoyl-CoA + NAD+ <=> 3-Oxohexanoyl-CoA + NADH + H+ (R04748, EC 1.1.1.35). Catalysed by 3-hydroxyacyl-CoA dehydrogenase / enoyl-CoA hydratase / 3-hydroxybutyryl-CoA epimerase: AKJ09_03001; 3-hydroxyacyl-CoA dehydrogenase: AKJ09_10851.
24. 3-Oxohexanoyl-CoA <=> Butanoyl-CoA + Acetyl-CoA. Acetyl-CoA + Butanoyl-CoA <=> CoA + 3-Oxohexanoyl-CoA (R01177, EC 2.3.1.16, 2.3.1.9). Catalysed by acetyl-CoA C-acetyltransferase: AKJ09_03596, AKJ09_10381, AKJ09_10551; acetyl-CoA acyltransferase: AKJ09_03000, AKJ09_10850.
25. Butanoyl-CoA => Crotonoyl-CoA. Butanoyl-CoA + FAD <=> FADH2 + Crotonoyl-CoA (R01175, EC 1.3.3.6, 1.3.8.1, 1.3.8.7). Catalysed by acyl-CoA oxidase: AKJ09_05535; butyryl-CoA dehydrogenase: AKJ09_05679; acyl-CoA dehydrogenase: AKJ09_02073, AKJ09_04875, AKJ09_05465, AKJ09_05662, AKJ09_09412, AKJ09_11386.
26. Crotonoyl-CoA <=> (S)-3-Hydroxybutanoyl-CoA. (S)-3-Hydroxybutanoyl-CoA <=> Crotonoyl-CoA + H2O (R03026, EC 4.2.1.17). Catalysed by enoyl-CoA hydratase: AKJ09_00532; 3-hydroxyacyl-CoA dehydrogenase / enoyl-CoA hydratase / 3-hydroxybutyryl-CoA epimerase: AKJ09_03001.
27. (S)-3-Hydroxybutanoyl-CoA <=> Acetoacetyl-CoA. (S)-3-Hydroxybutanoyl-CoA + NAD+ <=> Acetoacetyl-CoA + NADH + H+ (R01975, EC 1.1.1.35). Catalysed by 3-hydroxyacyl-CoA dehydrogenase / enoyl-CoA hydratase / 3-hydroxybutyryl-CoA epimerase: AKJ09_03001; 3-hydroxyacyl-CoA dehydrogenase: AKJ09_10851.
28. Acetoacetyl-CoA <=> Acetyl-CoA. 2 Acetyl-CoA <=> CoA + Acetoacetyl-CoA (R00238, EC 2.3.1.16, 2.3.1.9). Catalysed by acetyl-CoA C-acetyltransferase: AKJ09_03596, AKJ09_10381, AKJ09_10551; acetyl-CoA acyltransferase: AKJ09_03000, AKJ09_10850.

Further reactions:
  Hexadecanoic acid <=> Palmitoyl-CoA. ATP + Hexadecanoic acid + CoA <=> AMP + Palmitoyl-CoA + Diphosphate (R01280, EC 6.2.1.3). Catalysed by long-chain-fatty-acid---CoA ligase: AKJ09_00976, AKJ09_01814, AKJ09_01852, AKJ09_05466, AKJ09_09565.
  (S)-3-Hydroxybutanoyl-CoA <=> (R)-3-Hydroxybutanoyl-CoA (R03276, EC 5.1.2.3). Catalysed by 3-hydroxyacyl-CoA dehydrogenase / enoyl-CoA hydratase / 3-hydroxybutyryl-CoA epimerase: AKJ09_03001.
  Glutaryl-CoA => Crotonoyl-CoA. Glutaryl-CoA + FAD <=> FADH2 + Crotonoyl-CoA + CO2 (R02487, EC 1.3.8.6). Catalysed by glutaryl-CoA dehydrogenase: AKJ09_04296.
  Primary alcohol <=> Aldehyde. Primary alcohol + NAD+ <=> Aldehyde + NADH + H+ (R00623, EC 1.1.1.1). Catalysed by S-(hydroxymethyl)glutathione dehydrogenase / alcohol dehydrogenase: AKJ09_06134, AKJ09_10825; alcohol dehydrogenase, propanol-preferring: AKJ09_00487, AKJ09_00609, AKJ09_05284, AKJ09_06932.
  Aldehyde <=> Fatty acid. Aldehyde + NAD+ + H2O <=> Fatty acid + NADH + H+ (R00631, EC 1.2.1.3). Catalysed by aldehyde dehydrogenase (NAD+): AKJ09_00486, AKJ09_08174.
  Oxidized rubredoxin => Reduced rubredoxin. 2 Reduced rubredoxin + NAD+ + H+ <=> 2 Oxidized rubredoxin + NADH (R02000, EC 1.18.1.3). Catalysed by 3-phenylpropionate/trans-cinnamate dioxygenase ferredoxin reductase component: AKJ09_01616.

Modules complete in this genome:
  beta-Oxidation, acyl-CoA synthesis (M00086)
  beta-Oxidation (M00087)
